# Cellular respiration > oxidative phosphorylation > cytochrome c reductase complex > Rieske iron-sulphur component UCR1

Organism: Oryza alta
Source: MapMan bin assignment (PLAZA 5.0)

Genes assigned to this bin (4):
GWHGAZTO018724 GWHGAZTO029317 GWHGAZTO070333 GWHGAZTO078999

Identifier: 2.4.3.4
Parent bin: Cellular respiration > oxidative phosphorylation > cytochrome c reductase complex
